Organism: Triticum aestivum
Source: PlantRegMap (part 6 of 10)

Genes with the motif in their promoter, continued:
TRAES3BF080500110CFD_g, EPlTAEG00000001438, TRAES3BF078700020CFD_g, Traes_4AS_B5D20D324, EPlTAEG00000004304, TRAES3BF110400010CFD_g, Traes_7AL_FDF10C76E, EPlTAEG00000008338, Traes_4BS_E87EF45DC, Traes_6DS_2249907AB, Traes_7DL_F4F6ACCAA, Traes_6AS_0969A5878, Traes_6AS_CB80AF5D2, Traes_3AS_A33AB6D7D, Traes_5BL_19D663FA5, Traes_1AS_738251441, Traes_4BS_7A57F7E62, Traes_5DL_6EB132F55, TRAES3BF081300130CFD_g, EPlTAEG00000006148, Traes_4DS_675275150, TRAES3BF039400060CFD_g, Traes_2AS_AC17174B3, TRAES3BF070800020CFD_g, Traes_3AS_360046B1D,
TRAES3BF172200010CFD_g, Traes_2DS_F005701AA1, Traes_4DL_0A4481BE1, Traes_1AS_13A38567D, Traes_4BS_2DED67429, Traes_4DL_5DDA2F9ED, Traes_2AL_091681562, Traes_1BS_A5299122E, Traes_5BL_4E1A0FBF6, TRAES3BF079700060CFD_g, TRAES3BF096300010CFD_g, Traes_7DS_A4B301154, TRAES3BF109300030CFD_g, TRAES3BF050800370CFD_g, Traes_7AL_6BEC325FA, Traes_5DS_61EE28B2A, Traes_4BL_CC848A2F6, Traes_6AS_0A204AEC9, Traes_4DS_F5C4EA98C, Traes_5DL_DB5743487, Traes_7DL_2D8356B05, Traes_5DL_DEAD02939, Traes_4AS_D14F0A48B, Traes_2AS_85D06167E, TRAES3BF169000110CFD_g,
Traes_7DL_52DA2E2DF, TRAES3BF042000030CFD_g, Traes_6AS_6FA5B0DA3, Traes_1AL_94A7549DA, Traes_4AL_D82814849, TRAES3BF035200210CFD_g, Traes_4DL_018609759, Traes_5AS_82C8F8E04, TRAES3BF069700020CFD_g, Traes_6DS_2593088B3, Traes_7AS_E79D4E79C, Traes_4BL_D59363360, Traes_2AL_6210FA093, Traes_6AS_6FE528AD1, Traes_2AL_F38C7AD7F, Traes_6AL_17CF7608B, Traes_6AS_82FC3A809, Traes_2AS_28CFE9EB7, Traes_5DL_1CD013FAD, Traes_2DL_8637B1269, Traes_6AL_2A24034C2, TRAES3BF108200020CFD_g, Traes_7DL_38B541C8F, Traes_2DS_69FBC78BC, Traes_4BL_DC4681BD8,
TRAES3BF076800040CFD_g, Traes_7AS_DF9A9B7BF1, Traes_4BL_A0A0E8D56, Traes_6AS_D1274A812, Traes_2BS_A27D70D12, Traes_4AS_48684D448, Traes_5BL_C7D75157B, Traes_4AS_E54C88DDB, Traes_1AL_AC7E08EC1, TRAES3BF030400060CFD_g, Traes_4AS_D6F5D705F, Traes_1BL_30A8D14FE, Traes_4DL_319790D4E, TRAES3BF044000130CFD_g, TRAES3BF025200040CFD_g, Traes_3AS_D50C8E907, TRAES3BF177000010CFD_g, TRAES3BF055300070CFD_g, Traes_4DL_CF33CEEDC, Traes_4DS_3D22096F1, Traes_1DL_692C9DA67, Traes_1AL_C5CF9737D, Traes_2DL_999590847, TRAES3BF020100030CFD_g, Traes_5BL_6EC155A18,
Traes_6AL_BB7C252FB1, Traes_7AL_21DF0F04B, TRAES3BF061500010CFD_g, TRAES3BF091600160CFD_g, Traes_5AS_26A520F9C, TRAES3BF091000040CFD_g, Traes_4BS_A6580A2A2, Traes_4AL_3051E51BE, Traes_2BL_6E0B90C7E, TRAES3BF030800030CFD_g, Traes_1BS_FEE01077D, TRAES3BF029400030CFD_g, TRAES3BF088200010CFD_g, Traes_4BL_8F005532B, Traes_2DL_E148EE533, Traes_4BL_BF6E8B5D6, Traes_2BL_C834427B5, Traes_2AS_329CCD131, Traes_6BL_30B66B691, Traes_2BS_F31EF82CE, TRAES3BF133900030CFD_g, TRAES3BF052700400CFD_g, Traes_6DS_4E1ED9B0E, Traes_6AS_F4BE66D16, Traes_6AS_0CD8379D0,
EPlTAEG00000000267, Traes_6DS_5CD55B199, Traes_1AS_F4697DFFA, Traes_6AL_00EDAC7DB, Traes_7DL_76227125D, TRAES3BF110100110CFD_g, Traes_4AL_8F06231E9, Traes_5DL_DCA3277AC, Traes_4BS_DB311A01B1, TRAES3BF069100020CFD_g, Traes_5DL_22AD7AFC5, Traes_1AL_D8BA4FB5D, Traes_2AL_9BBB083B7, TRAES3BF040500030CFD_g, Traes_5BL_F05005DE1, Traes_4BL_DE8D7904E, Traes_1AS_B6497B06B, Traes_3AL_EEEA5630E, Traes_1DL_7212DE507, Traes_2BL_94804DAEE, Traes_7BL_D3D359D5B, Traes_1BL_DE5F194E1, EPlTAEG00000008253, TRAES3BF002600050CFD_g, Traes_2BS_B965837BA,
TRAES3BF036500020CFD_g, Traes_4DL_6647E014F, Traes_6BL_D56AC221F, Traes_5BS_CC2EDD419, Traes_5BL_DF35BE5AD, EPlTAEG00000001180, Traes_4AS_0A784420F, Traes_1BS_DDE53AF02, TRAES3BF098800140CFD_g, Traes_2DS_0DA073DBD, Traes_5BL_3E817DD44, Traes_1DS_94E98D797, Traes_2AL_104945FD6, Traes_1BS_C362E6D6E, Traes_2AS_F7EAB086C, TRAES3BF066700060CFD_g, Traes_7DS_F4FF63D16, Traes_1AL_AB89C36F8, Traes_4DL_00E3A86ED, TRAES3BF045500010CFD_g, Traes_1AL_A19964E5C, Traes_2AL_3808C9EC7, Traes_1AL_4DD378632, TRAES3BF017100010CFD_g, Traes_2BL_96F12BAE2,
Traes_5DS_2730135CD, EPlTAEG00000008265, Traes_6DL_47C24144A, Traes_6AL_AD42E43FB, Traes_4DS_FBE061CDD, Traes_6AS_FF978F899, Traes_1BS_C33401D9E, Traes_1BL_7E4E9C2CB, Traes_5DS_677A97159, Traes_7DL_7ECB52BDC, Traes_2DS_E2C86DD0E, Traes_2BS_5C4874CFE, TRAES3BF032200020CFD_g, Traes_4DS_6F6CAA881, Traes_7DL_FCA4D310B, TRAES3BF076300020CFD_g, Traes_5DL_F9CAE8155, Traes_7AS_AF7434175, Traes_2BS_65C9C0F08, Traes_5BS_AA1D215E9, Traes_1BS_A796D1236, Traes_4BL_810660334, TRAES3BF061800020CFD_g, Traes_6DS_0077155BE, Traes_1AL_744933633,
Traes_4DS_F6AC4A72D, Traes_1AS_20FF2F4501, TRAES3BF010400030CFD_g, Traes_3AS_6EEB8D2B2, Traes_2BL_23A3ADF1F, Traes_6BL_2D2AE8A5C, Traes_2DL_DF4808027, Traes_1DL_97426F3D9, Traes_6BL_6AC5AB750, Traes_3DS_BB1554F30, Traes_4AL_8CEBC2DCF, Traes_7AS_7F024E361, Traes_4BL_DE3B7E915, Traes_1BL_BD71E8A4C, Traes_5BL_5BD35BD85, Traes_5DL_D7E01DE5D, Traes_6AS_DA278B62B1, TRAES3BF070800030CFD_g, Traes_5BS_2B910113E, Traes_2BL_D5FCF8120, Traes_3DS_EE2651C2C, Traes_5BL_32FA43577, Traes_6AS_39A670AE6, Traes_4AL_54FF16737, TRAES3BF046400050CFD_g,
Traes_4AS_F71C13C9B, TRAES3BF066900030CFD_g, Traes_2BL_752DE4924, Traes_7DL_91FF2E2DB, Traes_4AL_D5CBCD6811, TRAES3BF071100080CFD_g, Traes_4DS_5BA9850BC, TRAES3BF034600010CFD_g, TRAES3BF029600030CFD_g, Traes_5AL_DAB29DBDB, Traes_4AL_DEBD59C0C, TRAES3BF053500120CFD_g, TRAES3BF028200040CFD_g, Traes_6AL_93E30EF31, Traes_5DL_AD8FDEC69, Traes_4BL_D47A234C9, Traes_4BS_A401D7087, Traes_5DL_7681AF6A4, Traes_2BS_456235DA9, TRAES3BF016700030CFD_g, TRAES3BF114300050CFD_g, Traes_2BS_28EB7EB86, Traes_1BS_215525F54, Traes_6DL_04F818D04, Traes_1AL_C759F3DB6,
Traes_5BL_9DD83DB7C, Traes_2BL_429364671, EPlTAEG00000008600, Traes_4BS_304E73D69, Traes_1BL_E561447A4, TRAES3BF005400010CFD_g, Traes_1AL_2CB1F6DC2, Traes_2BL_E491421E5, Traes_4DS_83BA620C6, Traes_4AS_3E6A230A6, Traes_7DL_0D3CC900F, Traes_1DL_5C72CBFC6, Traes_4BL_DA589CFD7, TRAES3BF136800030CFD_g, Traes_7DS_DB49BB558, Traes_2DL_DF0D58A54, Traes_2AL_424A330E5, Traes_2DL_9B76EC117, TRAES3BF089600030CFD_g, Traes_1AL_5A7DE5396, Traes_2AL_FB2B6601D, Traes_2DL_8BD9DC3DF, Traes_6DL_E3552E85E, TRAES3BF060500040CFD_g, Traes_7BL_66B8BCA40,
Traes_2DL_BC3CAFD41, TRAES3BF082800150CFD_g, Traes_6AS_A1CD1A773, Traes_5DL_E9980DDF6, Traes_4DS_E12CB4701, Traes_4DL_E6C3B58E4, TRAES3BF116700010CFD_g, Traes_5AS_62732B2A9, Traes_2BL_AB5025D19, TRAES3BF093300020CFD_g, EPlTAEG00000007201, Traes_2BL_60E6E20B0, Traes_4DL_40ED99847, Traes_2BL_58B72BAF4, Traes_4DS_BD5B2D3CB, Traes_1DL_A556D8590, Traes_7AL_D3816CB44, Traes_1BL_3CADBB1AE, Traes_7AS_4DF6B448E, EPlTAEG00000005511, Traes_6DL_2918A17AC, TRAES3BF023500050CFD_g, TRAES3BF091200080CFD_g, Traes_6AS_A2B4E1C84, TRAES3BF028500020CFD_g,
Traes_1DS_CE78BD7E3, Traes_1BL_FFDE4542B, Traes_5BS_516ED77FA, Traes_4BL_CD4828EAF, TRAES3BF026700100CFD_g, Traes_4AL_01FBB334C, Traes_2BL_2BE05F104, Traes_2BL_8B7902448, Traes_3B_1E57A34C8, TRAES3BF024100070CFD_g, Traes_5BL_AF4BDE753, Traes_5DL_39926945A, Traes_2AL_208CBF7C1, TRAES3BF151800040CFD_g, Traes_1DL_99AB15AB1, TRAES3BF057900080CFD_g, TRAES3BF046100020CFD_g, Traes_6BL_71992735B, TRAES3BF118300060CFD_g, Traes_5BL_298D4A0B22, Traes_2BL_683519726, TRAES3BF051700020CFD_g, Traes_2DS_D914779EA, Traes_5BL_CDD4F0256, Traes_4DS_0B314A876,
Traes_2DS_9C0C983B2, Traes_6AL_869ECBDCD, TRAES3BF055900010CFD_g, Traes_1DL_82A5B3AB4, Traes_6AL_BF8A29206, Traes_5BL_4435914D0, Traes_2BS_9E6782D60, Traes_2DS_9BCFF2B80, Traes_7AS_A05CA5802, Traes_6AS_B24E1F1F5, TRAES3BF131800010CFD_g, Traes_4DL_0C9B29739, Traes_5DL_022C1DE0A, TRAES3BF044000040CFD_g, Traes_7DL_8F36D5846, Traes_2AL_B58C1991D, TRAES3BF061700100CFD_g, Traes_4AL_5819AF5D6, TRAES3BF117200020CFD_g, Traes_5BS_693478364, Traes_2AL_53F996464, TRAES3BF082600160CFD_g, Traes_2AL_11EFB4639, Traes_7DL_9A558BB33, TRAES3BF265200040CFD_g,
Traes_4DL_CE632E81D, Traes_6DS_2D797E3ED, Traes_2BL_495EAC296, Traes_5BL_7EBF3175A, Traes_4DS_1CFB686D9, Traes_4DS_15C892546, Traes_4DL_6D471B221, TRAES3BF018800030CFD_g, TRAES3BF104700050CFD_g, Traes_4BS_27217AD61, TRAES3BF078400030CFD_g, Traes_2AS_90DFEE2F7, Traes_1DS_F68C7B61E, Traes_7DL_36C6B4587, TRAES3BF075800010CFD_g, Traes_1DL_33A487FF6, Traes_6DL_F16253948, TRAES3BF058200010CFD_g, TRAES3BF090800030CFD_g, Traes_4AS_C9430F2A2, Traes_7AS_9409C4F35, Traes_1AL_9E31A97A4, Traes_2BS_8FD119B13, TRAES3BF074300080CFD_g, TRAES3BF072300120CFD_g,
Traes_6AS_5121BC210, Traes_4BL_15F760668, TRAES3BF109300060CFD_g, EPlTAEG00000007769, Traes_4DL_D2128DD07, Traes_4AL_B35835FEE, Traes_5BL_74102FAB5, Traes_4DL_EAF90696F, Traes_4DS_350E04A75, Traes_7DS_AF579B6E8, TRAES3BF099900020CFD_g, EPlTAEG00000009229, TRAES3BF107700020CFD_g, Traes_2AS_E5AB3458C, Traes_1AL_6163070BD, Traes_2BS_B6A0CB7F7, Traes_2DL_378E24FC1, Traes_2DL_5BD998D3B, Traes_4AS_88AF0FDF6, Traes_3AS_E0B5795B9, Traes_1BS_8828071CF, TRAES3BF076700020CFD_g, Traes_4AL_70F41757C, Traes_1AL_70ED29A7F, Traes_1DL_56B4FAEE9,
Traes_1DL_08E856F6A, Traes_4BS_C13087C5D, Traes_6DL_81BBECB25, Traes_4BL_E3EC59A72, Traes_1AL_3522B10C8, Traes_6DS_87E97B55C, Traes_7BS_18AF4BDBC, Traes_7DL_AEDF6E718, Traes_5BL_11818F3471, TRAES3BF112800020CFD_g, Traes_4DL_57CA8584E, TRAES3BF082600110CFD_g, Traes_5DL_6FB7B7ECE, Traes_6BL_F8479496D, TRAES3BF003100020CFD_g, Traes_5BS_41909E9B6, Traes_2BL_6C8FFBC67, Traes_5AS_B34E79E8E, TRAES3BF043100030CFD_g, Traes_5BL_171EB1A01, TRAES3BF089200050CFD_g, Traes_7BS_04338CBA3, Traes_6DL_9F263A3BF, Traes_2AL_5ABA0ABE2, TRAES3BF111700120CFD_g,
Traes_6AL_3584D7C8A, TRAES3BF091600090CFD_g, Traes_2BL_A8FA2D24C, Traes_2AL_5C6928F55, TRAES3BF020300060CFD_g, Traes_7BL_B84642319, Traes_5DL_7DDDB5C1B, Traes_7BL_9F4199C6B, Traes_2AL_FBB8C871C, TRAES3BF040100020CFD_g, Traes_7BS_0B7C600F6, Traes_2BS_482C239EC, Traes_2BS_F6A5E8996, Traes_1BL_9994DD10C, Traes_6AS_621033E52, TRAES3BF092500010CFD_g, Traes_1DS_8333C4583, Traes_5BS_2E3C6FD91, TRAES3BF002100010CFD_ncg, Traes_2DS_E9705A040, Traes_2BL_39BD1D1B6, Traes_6BL_18BB84302, EPlTAEG00000009681, Traes_2BL_49DCE5614, Traes_2DL_14C8A084C,
TRAES3BF086300020CFD_g, Traes_1BL_1EA2E609D, Traes_6AL_7D4E8D754, Traes_5DL_0F002552F, Traes_4DL_BAE07F1A8, Traes_5AS_87457B94A, Traes_1DS_346A34A43, Traes_4AL_4918EEEF1, Traes_5AL_12241E50E, Traes_5AS_D29E1BA52, Traes_7DS_476B785E6, TRAES3BF080700040CFD_g, Traes_4BS_8A3624C6A, Traes_1BL_02E3C19EE, Traes_2BS_9809677EC, Traes_5BL_174D06810, Traes_7AL_BC145287D, Traes_5DL_6F9693CD8, Traes_7BL_7BB97CED1, Traes_2BL_FFF96039E, Traes_2DL_E65978A75, Traes_2DS_BBDBF0FC1, Traes_1AS_2CBE2045E, Traes_6AS_FEB8AED13, Traes_4AL_B90EFBE3E,
TRAES3BF026200060CFD_g, Traes_1AL_8553A6B56, Traes_5BS_95B16AC30, Traes_2BS_3ADAEBB61, Traes_4DS_8290A2CC9, Traes_6DL_CA62F9544, TRAES3BF023400040CFD_g, Traes_6DL_7FBDCD7EC, Traes_4BL_C75166A06, Traes_2BS_B583651FC, Traes_2AL_F1CA4223F, Traes_6BL_E02C54E2C, Traes_5DL_C81F2CFD8, Traes_5DS_9C1203CB0, Traes_2BL_A1A475B0F, Traes_1BL_FE9ED0635, Traes_5BL_F0C37D1AE1, Traes_3B_846FD1031, Traes_4BL_AB994752F, TRAES3BF136800040CFD_g, Traes_5BS_5B25D0BEB, Traes_1BS_351490964, Traes_5DL_6EAA084AD, Traes_2DL_B18351047, Traes_2BL_0B90A6F39,
TRAES3BF081500060CFD_g, EPlTAEG00000003519, Traes_3DS_04185602B, Traes_5DS_866BAC69D, Traes_5BL_097A68729, TRAES3BF063600040CFD_g, Traes_4DS_D1563B44E, Traes_1BS_2C98E723E, EPlTAEG00000008607, Traes_1DS_FBC87A120, TRAES3BF273300040CFD_g, Traes_2BS_906706455, Traes_5BL_D61056EE4, Traes_4AL_AEEF11733, TRAES3BF073700100CFD_g, Traes_1DS_F957D1B2C, EPlTAEG00000000158, TRAES3BF020100140CFD_g, Traes_3AL_11D85AEF9, TRAES3BF027700210CFD_g, Traes_4DS_2C453AFB7, Traes_5BL_C2D4F19B1, Traes_2BS_F44F5478A, Traes_5DS_E926DC301, Traes_6BL_5754C9B55,
Traes_7DS_ABE007226, Traes_4BS_848DC99B5, Traes_7DS_1CD8342FF, Traes_7AS_F91D8701E, Traes_5BL_565873505, TRAES3BF045600080CFD_g, Traes_2BL_D6CBCE888, Traes_5DS_8B5C7905E, Traes_2BL_A94143EB81, Traes_7BL_03741F576, Traes_5BL_877AD3678, Traes_4DL_358391ABE, Traes_4BL_5286697EE, Traes_7DS_D5FE1DB12, Traes_5BL_1D2A919F5, Traes_7DS_BD8391D6E, Traes_2DL_E2F6CE2D9, Traes_7AS_8991045B3, Traes_6AS_808CCDCE1, Traes_4BL_2D0FA827C1, Traes_4AL_BE200647B, TRAES3BF041300030CFD_g, Traes_6AL_86A6201E2, TRAES3BF142500030CFD_g, Traes_5AL_1EDC5886C,
Traes_2BS_2349FA0BB, Traes_4BS_E01447688, Traes_2BS_76FEB367C, Traes_2BS_3BFB1B956, Traes_6AL_2AAF04B6E, Traes_2AL_271068570, Traes_2BL_8528DAC4D, Traes_1BL_9CB60E0FE, Traes_2DL_A58EFFDFD, Traes_4DS_256AB6665, Traes_7DS_C6A3C10A6, TRAES3BF113300010CFD_g, Traes_5BL_0961614CF, Traes_4DL_6C15CB2C5, TRAES3BF016700010CFD_g, TRAES3BF116200320CFD_g, Traes_7DL_C51E66A2A, Traes_1AL_1FFE39A20, Traes_4DL_5DE8AC918, Traes_2BL_9013488F3, TRAES3BF012600050CFD_g, Traes_6DS_2B4DD9F90, TRAES3BF052700150CFD_g, Traes_5BL_45A5C2D6B, Traes_2DS_0BF7C835A,
Traes_1AS_DC6B18EE0, Traes_5BL_031716E54, Traes_1AL_53F1FB768, Traes_4BS_5C2F45F5B, Traes_1BL_E77A765DA, Traes_5BL_7C2F03F0C, Traes_2AS_3F13B523F, Traes_7DL_7D9ECCAE5, TRAES3BF208400010CFD_g, Traes_7DL_F2F257B36, Traes_2DL_DAAE7AFAF, TRAES3BF090400120CFD_g, Traes_4AS_DEC7FFB32, Traes_2BS_DD07C2EE6, Traes_5BL_CDEBDA136, TRAES3BF046300090CFD_g, TRAES3BF014100050CFD_g, TRAES3BF105800080CFD_g, Traes_6DS_8FC45CE34, Traes_6AL_DCA52F772, Traes_3B_9CC748276, Traes_4AS_AF7143BFC, TRAES3BF084700050CFD_g, Traes_3B_A28A42485, Traes_1BS_902194375,
Traes_6DL_174D8540E, Traes_4DS_F7ED3C19B, Traes_4BS_E3EC59A72, Traes_5BL_7F9C7D6A4, Traes_1BS_62F9E18B0, Traes_5DS_19425E3EE, Traes_2DS_709563C22, TRAES3BF094400030CFD_g, Traes_3DS_561941A6E, Traes_2DL_58A8C528E, Traes_1BL_9CB309216, TRAES3BF042800090CFD_g, TRAES3BF053400010CFD_g, Traes_2DS_95A2D337C, Traes_5BL_D4C544607, Traes_5BL_B59027317, Traes_4BS_9D357D2E0, Traes_1BL_F1066854B, Traes_5BL_96511D473, Traes_7DL_35C4D1A4C, Traes_4BL_10608C067, Traes_4AL_BCBD043BB, Traes_2DL_48976AF59, Traes_7DL_48DC7A61A, Traes_2BS_44D3D69D5,
TRAES3BF201400020CFD_g, Traes_4DL_8F8167BDE, Traes_1DS_964926308, TRAES3BF156900010CFD_g, Traes_1DL_6B98104FD, Traes_5BS_89407615E, Traes_6DS_F94515540, Traes_4BL_B0D7BDA71, Traes_2AL_1B2CC9926, Traes_2AS_E2A0A6F1B, Traes_1BS_8B72DE72D, Traes_7AL_008BEAFDD, TRAES3BF009000020CFD_g, Traes_2DS_3A7DF6F001, Traes_6AS_1DAD86BDD, Traes_7AL_10CDA1C0B, TRAES3BF097800020CFD_g, Traes_6DS_D1AFFC860, TRAES3BF099600050CFD_g, Traes_5DS_1E2DA15FA, TRAES3BF078000120CFD_g, Traes_2AL_EA60A06AC, Traes_7AS_0696B899B, Traes_2BS_A6C9026D8, Traes_2BS_E9B5C5A8E,
Traes_2AS_69329D634, TRAES3BF075300020CFD_g, Traes_4BL_CE89EFA19, Traes_4BL_38FBC4467, Traes_5BL_5897DA404, Traes_4AL_FFDF5CB01, TRAES3BF026100100CFD_g, TRAES3BF010400570CFD_g, TRAES3BF154700030CFD_g, Traes_4AL_F63553192, Traes_7DS_3C4FDA268, Traes_6AS_FBBCFBCB0, Traes_2AS_EE549925C, Traes_1BL_7D3BEB0D8, Traes_3DS_7BE458A8F, Traes_3B_2F00BA454, Traes_5DL_73643A42B, Traes_4BL_941E7DE4D, Traes_2DL_41FF07F25, Traes_6AL_F0CA40293, Traes_4DS_CB5AE2007, TRAES3BF002100010CFD_g, Traes_4AL_4905F070B, Traes_2BS_3C691DEAB, Traes_7AL_518330B7E,
Traes_5BL_47880ADDA, Traes_2AL_1D09CBA04, Traes_5BL_44F250A22, Traes_2AL_EF05D6EF1, Traes_7AL_D41925FB8, Traes_2AS_B3E558048, Traes_6DL_054A0B376, Traes_5BL_8C56FDC64, Traes_4BL_90B17241E, Traes_2BL_574A68D2E, TRAES3BF001000010CFD_g, Traes_6BS_4C945B9F1, Traes_5BL_7FA000BE2, Traes_5DL_34C4CB69F, TRAES3BF274200040CFD_g, Traes_5BS_CE5746B51, Traes_6AS_C487AFCE8, Traes_1BS_FB7D1E170, Traes_4AS_2C38A16A4, Traes_7AL_093A793A0, Traes_4DS_5DF048775, Traes_1AL_0753233FD, Traes_6DL_3C4BCCB92, TRAES3BF103100040CFD_g, TRAES3BF078400020CFD_g,
Traes_7DS_0F9499EB6, TRAES3BF028400020CFD_g, Traes_2AL_81C13DF27, Traes_1AS_4083328301, Traes_2BS_46E82E60F, Traes_5BL_31F248871, TRAES3BF077300020CFD_g, Traes_1BL_05235EFC0, Traes_5DL_7222DCC39, EPlTAEG00000006569, TRAES3BF068700040CFD_g, Traes_4AS_776375B2E, Traes_1DS_4E346A450, Traes_6AS_A2EAE01C1, Traes_3B_DF8816636, TRAES3BF037300010CFD_g, Traes_2DL_2B74C71EB, Traes_5BL_7E7897519, Traes_6AL_41117B11A, Traes_2BL_EC04360CB, Traes_5BL_10BAF25351, TRAES3BF134100010CFD_g, Traes_3B_1D8B6A556, Traes_5BS_AD4B22E19, Traes_2DS_F753405AE,
Traes_5BS_33E88D301, Traes_1DS_5E944B531, Traes_4AL_ADE3588FA, Traes_1AL_AC276011F, TRAES3BF168100020CFD_g, Traes_7DL_372817469, Traes_5BL_8A99D83A5, Traes_6DL_DE3EB26D3, TRAES3BF099800020CFD_g, Traes_1BS_CF75D4172, Traes_7DS_D38CCBA0B, Traes_4DS_0E663D0A0, Traes_1DL_65B559D42, Traes_5AS_0799FC0A0, EPlTAEG00000001903, Traes_4DS_7A0931693, Traes_4AS_3517E5EA1, Traes_1BL_5AD7A51E2, Traes_7BL_CC9D25E0D, EPlTAEG00000009417, Traes_2DL_5436C046D, Traes_5BL_A3D471A6F1, TRAES3BF061400050CFD_g, Traes_6AS_1EE66DC0D, Traes_7AS_0535EFFBE,
Traes_6BL_5A5A5AD9E, Traes_5BL_CEF9391B8, Traes_6DL_8D3AF7514, Traes_2AS_3D20692B8, TRAES3BF031100010CFD_g, Traes_1BS_B00164D10, Traes_2AS_C2A953FC4, Traes_5DL_F1679611A, Traes_4BL_D79F55700, Traes_5BS_D6E6B5B93, Traes_2BL_33F40653B, Traes_4BS_17B59D7B7, TRAES3BF063800040CFD_g, Traes_3AS_B626A26D9, Traes_2AL_380FF0B65, Traes_5DL_E3338CFE1, Traes_7DL_E317D8477, Traes_1AS_90677C42C, Traes_4DS_24DAF6ADF, Traes_4AL_1DD720D50, Traes_2BL_788421D47, Traes_2BL_7B50D9C87, Traes_5BL_1C007C1C9, Traes_4BL_C2B1D30BD, Traes_7AL_C6ECA121F,
Traes_2BL_00FB84B16, TRAES3BF156400120CFD_g, Traes_4BS_378D50E48, Traes_6DL_3070121FB, Traes_4DS_AA5BE33EC, Traes_5AS_74D14BE25, Traes_7DL_98FC4C336, Traes_4DL_D5F73F691, Traes_2AL_8FA203A00, Traes_1DS_C3F67FDFB, Traes_1BL_031846484, Traes_4AS_E25E6A2F8, Traes_4BL_E1BAC1B71, Traes_2DS_1E5EB2757, Traes_1DS_EEBA94F4D, Traes_1AS_98EA68706, Traes_1AL_F680FEF7A, TRAES3BF117500080CFD_g, Traes_5DL_134F29727, Traes_7BS_C283DBFAA, Traes_5BS_BF3C2FF6B, Traes_2DS_16336AFE0, Traes_7AL_30F5D9448, Traes_2AL_B09BF6D90, Traes_2BL_989D24A40,
Traes_2BS_6212C61DC, Traes_5DL_0DCFC1E75, Traes_4AL_4CD495B5D, Traes_2BL_B27446C50, TRAES3BF266400010CFD_g, Traes_4DL_402A13792, Traes_1DS_2A9C77EAF, Traes_3AL_727AC18B0, Traes_7AS_AC1EE309F, Traes_7DS_1BC452F5F, Traes_5BL_66FC7FAF1, Traes_5BL_1BC25D0F3, Traes_1DS_365934D34, TRAES3BF008800070CFD_g, Traes_5DL_B62591910, Traes_6AS_3AFC735F7, Traes_4BL_9BB5A2541, Traes_1AS_14DA6E33F, Traes_7AS_42927FF78, Traes_4DS_53E6D81E1, Traes_4BL_3874C14AB, Traes_6BL_F4EAC5B5E, Traes_1AS_43907074D, Traes_5BL_A3D471A6F, Traes_7DS_3E8479C28,
Traes_6AS_F7B50CFC6, Traes_2DL_BDCEF4AC9, Traes_7BL_F6DB20F2C, TRAES3BF110600030CFD_g, Traes_4BS_D33A94422, TRAES3BF080700010CFD_g, Traes_6DS_79BC66C99, Traes_5BL_96AAD5F61, TRAES3BF092000030CFD_g, Traes_2BL_604FE7639, TRAES3BF092100100CFD_g, Traes_6AL_E8F6812B1, Traes_2BL_60EEC7AC7, Traes_4DL_E4CF2BFBC, Traes_5BS_E8AEC2C2B, Traes_1BL_9B5FE2F9C, TRAES3BF037900060CFD_g, Traes_2AL_37F8BBF28, Traes_4BL_1368C9146, Traes_5DL_19CF37E84, Traes_1BL_5F5FD0364, Traes_5BL_D6AED3D85, Traes_4DL_F61325463, Traes_1AL_B4A02C47D, Traes_1BL_1837085FF,
Traes_7DL_F08C3716A, Traes_2BS_422B8F82D, Traes_2AL_ED7BE6E83, TRAES3BF030200020CFD_g, Traes_4BS_EF4F939D1, TRAES3BF042900020CFD_g, Traes_2DL_D6FE35F38, Traes_6DS_F664B2FA0, TRAES3BF060400050CFD_g, Traes_6AS_9596E4B58, Traes_1DL_5CA5E7E0F, Traes_6AS_53820180A, TRAES3BF091800040CFD_g, Traes_6AS_16258575A, TRAES3BF007400040CFD_g, Traes_5AL_E4FC5827C, TRAES3BF065000010CFD_g, TRAES3BF094400010CFD_g, Traes_2DS_91477C666, Traes_5BL_6C491BB80, Traes_2AL_62F9801AE, Traes_2BS_55779CEDE, Traes_4DS_5A7ABE019, Traes_1BL_7CD8883D4, Traes_5DL_23458B3EB,
TRAES3BF012000020CFD_g, Traes_2BL_2A98E7B29, Traes_2AS_7A69AF0D3, Traes_4DS_26272902A, Traes_2BL_F3BDF34C5, Traes_1BS_EE02563ED, Traes_2AS_907F630DB, TRAES3BF041600010CFD_g, TRAES3BF266000010CFD_g, Traes_2BL_052C01E80, Traes_6BL_6D7561359, TRAES3BF010200090CFD_g, Traes_2BL_445635C65, TRAES3BF074400050CFD_g, TRAES3BF037300170CFD_g, TRAES3BF082500030CFD_g, Traes_1DS_E61DCDC17, Traes_3AS_9442E0834, Traes_6AS_34B9AB1E2, Traes_3B_AFA81CB35, Traes_2BL_A544F7DD9, Traes_6DL_552D41920, Traes_6BL_DBB55C8E11, TRAES3BF159700030CFD_g, Traes_2DS_5DBB8CF73,
Traes_6DL_569FCEEC5, Traes_2AL_2655769B3, Traes_5BL_43C3BDED2, Traes_4BS_568C0A9C9, TRAES3BF045600040CFD_g, TRAES3BF279000060CFD_g, Traes_2BL_BC1EDA50A, Traes_7DL_26A2F4353, Traes_4AL_976F50EF1, Traes_4DS_03983ABEE, Traes_2BL_F9EE07203, Traes_5DL_7A6519141, Traes_7DS_01A0AF589, Traes_1DS_F0D75DD34, EPlTAEG00000006663, TRAES3BF042200020CFD_g, Traes_5DL_17E38786F, EPlTAEG00000003705, TRAES3BF168400310CFD_g, Traes_2DS_0197D8144, Traes_2DL_AD26834B6, Traes_1BL_DD7D021A7, Traes_6DS_D88092670, Traes_5BL_A3D4BC46F, Traes_6DL_F97DA39AD,
Traes_3DL_C64C3D420, Traes_6AS_A7E73184D, Traes_1DS_4486DCDD3, TRAES3BF045400030CFD_g, Traes_1DL_B13E79B4E, TRAES3BF113400120CFD_g, Traes_7AS_EA2CCE18A, TRAES3BF171700110CFD_g, Traes_2DS_F9FDF987E, Traes_2BL_F9C1FE92C, Traes_7AS_ABFC3C7E2, Traes_6AL_25DDB261E, Traes_5DL_38D7997D0, TRAES3BF090100010CFD_g, Traes_2BS_582108B07, TRAES3BF040500040CFD_g, Traes_4AL_E8EEC0D6E, Traes_2BL_EA3243A72, Traes_1DL_CD63A9CDD, Traes_2DS_5913D3C50, Traes_4DL_FC267A763, Traes_6DS_C5F8FFEBE, Traes_6BS_0A0D4935D, TRAES3BF042900010CFD_g, Traes_1BS_93AC3CEE1,
Traes_3DL_40F4B821B, TRAES3BF020200050CFD_g, Traes_4BL_8F74B076C, Traes_6AL_169819CDF, Traes_2DL_8A90A6C4F, Traes_2BS_7460A0EA9, Traes_1AS_98FDB65CC, Traes_6AS_2B64CB350, Traes_1AL_A93357032, Traes_3AL_B0460F201, Traes_5BL_0A2197828, TRAES3BF093700110CFD_g, Traes_3AL_D3D600952, TRAES3BF051200080CFD_g, Traes_3AS_C7CA135E1, Traes_2DL_45B53B041, TRAES3BF086800010CFD_g, TRAES3BF043500040CFD_TG, Traes_7BL_2CBA3F098, Traes_3DL_1419C0BFE, Traes_2AS_E82A7163B, Traes_2AS_F15BD6720, Traes_3B_D0FE7D42B, Traes_2AL_AA4A2A57D, Traes_3AS_950657F68,
Traes_2BL_356EFF2B9, TRAES3BF027200020CFD_g, Traes_2DS_8DCB85D1D1, TRAES3BF133900040CFD_g, TRAES3BF113100040CFD_g, TRAES3BF075800140CFD_g, Traes_4AS_BB59116B6, Traes_6BS_099E831C7, Traes_4BS_E40B9CFCA, Traes_5BS_643C43ECB, Traes_5DS_918947860, Traes_7DL_4717B8071, Traes_2DS_10A67CFD4, Traes_1BS_7C1BEB3FF, Traes_6AL_91A76CBCC, Traes_2AL_408A7C38B, Traes_3B_BCED4A3A4, Traes_7DL_AC37D2EF4, Traes_5DL_3F362E9A5, Traes_2AL_F2A7A54AF, TRAES3BF016200050CFD_g, Traes_2BL_2B1A91F09, Traes_2BS_669081DD3, TRAES3BF278300030CFD_g, EPlTAEG00000002881,
Traes_1BS_8795B0E4F, Traes_7BL_073C020CB, Traes_7AS_6EB9366BA, Traes_1BL_3E65FFB6B, Traes_4AS_5E6DCF0BB, Traes_2DS_C9D964A46, Traes_7DL_5134F920B, Traes_5DS_0188CB5B2, Traes_7AL_226028C17, Traes_1BL_921B59F2E, Traes_4BL_1FEA56C341, EPlTAEG00000001752, Traes_2DL_C29002F6A, Traes_3DL_9BEB04F72, Traes_1AL_B0EAE92EE, Traes_7AL_D19489EF6, Traes_7BL_2895AB042, Traes_5BL_3A0367F79, Traes_4DL_767886DA7, Traes_4AS_406D63648, Traes_2AL_A22D94DE0, Traes_7DL_285701187, Traes_3AS_630A1A38A, Traes_7AS_6E6668B80, Traes_4DL_868D2D304,
Traes_1BS_0F6319D01, TRAES3BF082100150CFD_g, Traes_5BS_277280744, Traes_6BL_A8A9A2308, TRAES3BF019300030CFD_g, Traes_7DL_99BD3E65A, TRAES3BF092700090CFD_g, TRAES3BF101100090CFD_g, Traes_2BL_CA7E1239C, Traes_2AL_CCE1B7CA8, Traes_5DL_B4D40815B, Traes_4AL_A658D7DC6, TRAES3BF016800110CFD_g, Traes_4BS_A36683431, Traes_6DL_42BD5F486, Traes_5DS_F8D323D4D, Traes_5BL_9E4ADF969, Traes_1DS_2E1337F52, Traes_5BL_648E3BB39, Traes_1AS_20FF2F450, EPlTAEG00000007230, Traes_4AS_ABC75AC10, TRAES3BF010400220CFD_g, Traes_2BS_93D8EDA83, TRAES3BF060200160CFD_g,
Traes_4DS_16D2FE764, Traes_7BS_79EDF3A711, Traes_4BS_288EDB690, Traes_2BS_64BD37C41, Traes_4AL_DDA45F0401, TRAES3BF073700030CFD_g, Traes_5DL_B86FBE9D0, Traes_4AL_DA5D4FAE4, Traes_2BL_4656E3952, Traes_2DL_4685D4E18, Traes_1BS_124CD1527, Traes_4BS_DCA6E2BE0, TRAES3BF011700040CFD_g, Traes_4BS_35F8C45F6, Traes_5DL_6BF85DB4D, TRAES3BF045400040CFD_g, Traes_1DS_EA2AB1859, Traes_6DL_48712ED96, TRAES3BF064900040CFD_g, Traes_6DL_CC47E7142, Traes_2BS_023A3B1E5, Traes_5BL_D22690682, Traes_6DL_260FEA8481, Traes_4DS_D2C63F655, TRAES3BF072300020CFD_g,
Traes_5BL_209E434C5, Traes_6BL_A159DD578, Traes_7AL_4F267DBCF, Traes_4DL_5AC448D51, Traes_2BL_6DCB8BD21, Traes_6AS_D81ED78CF, Traes_5BL_4F60A68E8, Traes_2DS_11E0B1A44, Traes_6DL_19EBEA68F, Traes_2BL_B1B2125A0, Traes_3AL_B9A32D1E8, Traes_4DS_ECCE402A8, Traes_2BL_AD14FCE24, Traes_6AL_2E2598E4F, Traes_5DS_4EBE5360A, Traes_5DL_9B23C116D, Traes_6AS_B0C8CD0E5, Traes_2BL_7D792BF62, Traes_5BL_DA1DD27FD, TRAES3BF077900050CFD_g, Traes_5BL_A5A51EB18, Traes_2AS_7538F498F, Traes_6AL_E6FB667C11, Traes_2AL_EBF9BF3E7, Traes_1AL_60B57FD46,
Traes_2AS_0F1982A81, Traes_2AL_73C159267, Traes_4DL_A0F77BF5A, Traes_1BS_FE4B1E11A, Traes_1BL_2073CB7FD, Traes_4DL_DBCE1D017, Traes_5BL_377F4D4C6, Traes_4DS_06A5CFDBB, Traes_6AS_F328F7C26, Traes_5BS_3A28D084B, Traes_2BS_7F2C6E45A, Traes_4AL_C8C085E081, Traes_5BL_1D07AA86C, TRAES3BF001900040CFD_g, Traes_2AL_96AB5315A, Traes_4AL_C30406196, Traes_6BL_58DBE9834, Traes_5DL_F86CFD34B, Traes_2AS_B2C72994E, Traes_2BS_300A220C8, Traes_2BS_A6B909925, Traes_5DS_B794DCAD0, Traes_3AL_730255B9F, Traes_1BL_BA8741A3E, Traes_2AL_3E626EE72,
Traes_6AS_5896DC565, Traes_2BS_95E3ABC9C, TRAES3BF093700080CFD_g, Traes_2DS_15F7BEA6F, Traes_4BS_2966F5332, Traes_4AL_4A1A719C8, Traes_2DS_03F4E7637, Traes_4BS_F7359FA2E, Traes_7DL_6D3662D48, Traes_6DL_B63C122DF, TRAES3BF033600020CFD_g, Traes_4BL_AACDA9208, Traes_7AL_39E50A177, TRAES3BF280300010CFD_g, Traes_5BS_BEAE8B4FF, Traes_4AL_DF2454E0F, Traes_2DL_C9ADFB768, Traes_3B_1319ABE11, Traes_7AS_872951CAD, Traes_4BL_CA75218B5, Traes_6AL_8894386AA, Traes_7BS_15AB52448, Traes_5AL_E47EE71E7, Traes_5BL_EA4282F09, TRAES3BF082600100CFD_g,
Traes_5DL_A55A10415, Traes_1AS_19878269E, Traes_3DL_107CEA95F, Traes_5DL_586F8637A, Traes_5DS_40E5E894D, Traes_4AS_4AF02549E, Traes_5BL_B3E9CF9DC, Traes_5BL_C3F3A871A, Traes_2DL_DF7A9B44B, Traes_7AL_DE742B153, TRAES3BF112700010CFD_g, Traes_1BL_D16F17146, Traes_2DL_039832D76, TRAES3BF029400070CFD_g, Traes_1AL_FB0C83DD9, Traes_4BL_29D288B35, Traes_6AS_6C7C4893E, TRAES3BF079900060CFD_g, TRAES3BF002700090CFD_g, Traes_7AL_C0947EE39, Traes_4BS_633B95A5C, Traes_5BL_865C43111, Traes_5BL_456C3408A, TRAES3BF111600160CFD_g, TRAES3BF073700020CFD_g,
Traes_2DL_6AE4FF19F, Traes_1BS_8A19C460B, Traes_1BS_21F8BB07C, Traes_1DL_6E0429BA9, Traes_2BS_584CC2068, Traes_6AS_27F061A1C, Traes_4DS_970A7CA39, Traes_1DS_826841555, Traes_5DL_5102E4BB3, Traes_5DL_A06F1CBF1, Traes_5DL_92E9067DE, Traes_5BS_92E784CCA, TRAES3BF075000010CFD_g, Traes_3AS_F43D73F09, TRAES3BF152900010CFD_g, Traes_6AS_9E9307CF8, Traes_1BL_7C9EC3E70, Traes_6DL_ADDAFE535, Traes_2BS_A7C44D5DA, Traes_2DS_4AB1505D3, Traes_2AS_3DDBFDD8D, Traes_5DL_3A3D922B9, Traes_1AL_8E1027E44, Traes_5DL_7C48D896E, Traes_2DL_CE4E3E789,
Traes_4BS_D84A33C1A, TRAES3BF118700150CFD_g, Traes_1BL_E5E8D9BC9, Traes_7BS_EF0C06C5F, Traes_2BS_B39518F8F, Traes_4AS_4681DB61B, TRAES3BF014100080CFD_g, Traes_2AS_3284AE6D6, Traes_4BL_6DC3B27A5, Traes_7DS_E15592456, Traes_3AS_29C0BF60A, Traes_6DL_B84C51AE6, Traes_2BL_E0F94E064, Traes_2AL_552AE18AD, Traes_7DS_77A9E76D1, Traes_1AL_3AEC91025, Traes_4AL_04B7D5758, Traes_1BL_9415642AE, TRAES3BF058700090CFD_g, Traes_4AS_9089F11EC, EPlTAEG00000006807, Traes_1AL_C6CACDF78, Traes_6AS_5A2E36D79, Traes_6DL_EA77F3A35, Traes_1AS_973DBB0A01,
Traes_5BS_D120E428B, Traes_1DS_E1CADA6C01, Traes_1DL_428D56517, Traes_4AS_C09276564, Traes_1AS_80C94091F, Traes_1AS_180C8DF63, Traes_4BS_05D2F0613, Traes_1AS_67B2BC624, TRAES3BF044400080CFD_g, Traes_2DL_EEF2E71FA, Traes_4BL_8539D8961, Traes_3DL_E97B0A00E, TRAES3BF056800020CFD_g, Traes_2AL_82A3E86D7, Traes_3DL_8C0D8B750, TRAES3BF024700360CFD_g, Traes_1AS_8EBE61184, Traes_7DL_791AA4E04, Traes_6AS_4106E8E28, TRAES3BF025200030CFD_g, Traes_4AL_CAA85DA5F, TRAES3BF082800120CFD_g, Traes_7AS_F1E42E424, Traes_2BL_5EC87471C, TRAES3BF268000020CFD_g

Regulon: TRAES3BF075600050CFD_g targets
